CTP biosynthesis via de novo pathway in Streptococcus pseudoporcinus LQ 940-04

Class: Pyrimidine metabolism. Proteins placed by automatic annotation (unreviewed entries).

Sub-pathway: UDP from UMP (UMPK route)
Step 1 of 1: UMP kinase (EC 2.7.4.22). Genes: pyrH (STRPS_1550, G5KB31)
  UMP + ATP = UDP + ADP [RHEA:24400]

Sub-pathway: CTP from UDP
Step 2 of 2: CTP synthase (glutamine hydrolyzing) (EC 6.3.4.2). Genes: pyrG (STRPS_0604, G5K968)
  UTP + L-glutamine + ATP + H2O = CTP + L-glutamate + ADP + phosphate + 2 H(+) [RHEA:26426]
  UTP + NH4(+) + ATP = CTP + ADP + phosphate + 2 H(+) [RHEA:16597]
  L-glutamine + H2O = L-glutamate + NH4(+) [RHEA:15889]
